Cell wall organisation > cell wall proteins > hydroxyproline-rich glycoprotein activities > extensin activities > extensin glycosylation
Beta vulgaris subsp. vulgaris, MapMan bin assignment (MapMan store resource 534)

Identifier: 21.4.1.3.3
Parent bin: Cell wall organisation > cell wall proteins > hydroxyproline-rich glycoprotein activities > extensin activities
Child terms with annotated genes: Cell wall organisation > cell wall proteins > hydroxyproline-rich glycoprotein activities > extensin activities > extensin glycosylation > serine alpha-1,3-galactosyltransferase (SGT1) (1); Cell wall organisation > cell wall proteins > hydroxyproline-rich glycoprotein activities > extensin activities > extensin glycosylation > hydroxyproline beta-1,4-arabinosyltransferase (HPAT) (4); Cell wall organisation > cell wall proteins > hydroxyproline-rich glycoprotein activities > extensin activities > extensin glycosylation > beta-1,2-arabinosyltransferase (RRA) (1); Cell wall organisation > cell wall proteins > hydroxyproline-rich glycoprotein activities > extensin activities > extensin glycosylation > beta-1,3-arabinofuranosyltransferase (XEG113) (1); Cell wall organisation > cell wall proteins > hydroxyproline-rich glycoprotein activities > extensin activities > extensin glycosylation > alpha-1,3-arabinofuranosyltransferase (ExAD) (1)

Cell wall organisation > cell wall proteins > hydroxyproline-rich glycoprotein activities > extensin activities > extensin glycosylation > serine alpha-1,3-galactosyltransferase (SGT1) (1):
bv2_038000_yirr

Cell wall organisation > cell wall proteins > hydroxyproline-rich glycoprotein activities > extensin activities > extensin glycosylation > hydroxyproline beta-1,4-arabinosyltransferase (HPAT) (4):
bv4_073700_zcfz, bv2_030960_kagn, bv2_041690_josd, bv4_073690_gzoz

Cell wall organisation > cell wall proteins > hydroxyproline-rich glycoprotein activities > extensin activities > extensin glycosylation > beta-1,2-arabinosyltransferase (RRA) (1):
bv3_051080_ruqg

Cell wall organisation > cell wall proteins > hydroxyproline-rich glycoprotein activities > extensin activities > extensin glycosylation > beta-1,3-arabinofuranosyltransferase (XEG113) (1):
bv5_102380_otmn

Cell wall organisation > cell wall proteins > hydroxyproline-rich glycoprotein activities > extensin activities > extensin glycosylation > alpha-1,3-arabinofuranosyltransferase (ExAD) (1):
- bv3_061230_fyjy
